Folate biosynthesis in Geofilum rubicundum JCM 15548
Subsystem of EMBL GEMs Geofilum rubicundum JCM 15548, a genome-scale metabolic model of Geofilum rubicundum JCM 15548. It holds 3 reactions and 4 genes.
The model file names no subsystems; reactions are grouped by the subsystem or pathway that their identifiers have in BiGG, VMH, KEGG or MetaCyc, so a group may be only a fragment of its pathway.

1. Dihydroneopterin aldolase (DHNPA_1)
   Dihydroneopterin → Glycolaldehyde + 2 Amino 4 hydroxy 6 hydroxymethyl 7 8 dihydropteridine  (cytosol)
   Genes: WP_062124799.1 or WP_062125710.1

2. Dihydropteroate synthase (DHPS)
   4-Aminobenzoate + 2 Amino 4 hydroxy 6 hydroxymethyl 7 8 dihydropteridine → Dihydropteroate + H2O  (cytosol)
   Genes: WP_062127521.1

3. PABB, EC 2.6.1.85
   Chorismate + Ammonium → 4-amino-4-deoxychorismate + H2O  (cytosol)
   Genes: WP_083985255.1